A KEGG organism pathway
Organism: Sorex araneus (European shrew) (Eukaryotes > Animals > Mammals > Eulipotyphla)
Genes are placed on KEGG's reference pathway by orthology. The organism may not use every step.

[Reactions]
- UDP-alpha-D-galactose + Procollagen 5-hydroxy-L-lysine <=> UDP + 5-(D-Galactosyloxy)-L-lysine-procollagen (R03380, EC 2.4.1.50). Catalysed by collagen beta-1,O-galactosyltransferase: COLGALT2 (101546651), COLGALT1 (101554775); lysyl hydroxylase/galactosyltransferase/glucosyltransferase: PLOD3 (101558289).
- UDP-glucose + 5-(D-Galactosyloxy)-L-lysine-procollagen <=> UDP + 1,2-D-Glucosyl-5-D-(galactosyloxy)-L-lysine-procollagen (R04491, EC 2.4.1.66). Catalysed by lysyl hydroxylase/galactosyltransferase/glucosyltransferase: PLOD3.
- UDP-N-acetyl-D-galactosamine + [Protein]-L-serine <=> UDP + Tn antigen (R05907, EC 2.4.1.41). Catalysed by polypeptide N-acetylgalactosaminyltransferase: GALNT11 (101537779), GALNT5 (101537987), GALNT6 (101538054), GALNT13 (101539388), GALNTL6 (101544882), GALNT12 (101547903), GALNT2 (101548171), GALNT16 (101549026), GALNT3 (101549508), GALNT9 (101549906), GALNT14 (101553207), GALNT15 (101556051), GALNT17 (101556287), GALNT1 (101556696), GALNT10 (101557448), GALNT7 (101558067), GALNT18 (101559333), GALNT4 (105942730).
- UDP-D-galactose + Tn antigen <=> UDP + Thomsen-Friedenreich antigen (R05908, EC 2.4.1.122). Catalysed by glycoprotein-N-acetylgalactosamine 3-beta-galactosyltransferase: C1GALT1 (101542909); C1GALT1-specific chaperone 1: 101546488, C1GALT1C1 (101548115).
- Dolichyl phosphate D-mannose + [Protein]-L-serine <=> Dolichyl phosphate + G13027 (R07620, EC 2.4.1.109). Catalysed by dolichyl-phosphate-mannose-protein mannosyltransferase: POMT1 (101537221), POMT2 (101547325).
- UDP-D-xylose + G13051 <=> UDP + G03532 (R09290, EC 2.4.2.42). Catalysed by UDP-D-xylose:beta-D-glucoside alpha-1,3-D-xylosyltransferase: GXYLT1 (101550880), GXYLT2 (101555130).
- GDP-L-fucose + [Protein]-L-serine <=> GDP + G13052 (R09295, EC 2.4.1.221). Catalysed by peptide-O-fucosyltransferase: POFUT1 (101555909), POFUT2 (101557037).
- UDP-N-acetyl-D-glucosamine + G13052 <=> UDP + G13053 (R09296, EC 2.4.1.222). Catalysed by fringe: MFNG (101541708), LFNG (101545521), RFNG (101554530).
- CMP-N-acetylneuraminate + G13054 <=> CMP + G05914 (R09297, EC 2.4.3.6). Catalysed by N-acetyllactosaminide alpha-2,3-sialyltransferase (sialyltransferase 6): ST3GAL3 (101537395).
- CMP-N-acetylneuraminate + G13054 <=> CMP + G10982 (R09298, EC 2.4.3.1). Catalysed by beta-galactoside alpha-2,6-sialyltransferase (sialyltransferase 1): ST6GAL1 (101540090); beta-galactoside alpha-2,6-sialyltransferase (sialyltransferase 2): ST6GAL2 (101554513).
- UDP-D-galactose + G13053 <=> UDP + G13054 (R09299, EC 2.4.1.-). Catalysed by beta-1,4-galactosyltransferase 1: B4GALT1 (101543700); beta-1,4-galactosyltransferase 2: B4GALT2 (101559247); beta-1,4-galactosyltransferase 3: B4GALT3 (101556371).
- UDP-N-acetyl-D-glucosamine + [Protein]-L-serine <=> UDP + G12573 (R09304, EC 2.4.1.255). Catalysed by protein O-GlcNAc transferase: OGT (101542011); EGF domain-specific O-GlcNAc transferase: EOGT (101544438).
- UDP-D-glucose + [Protein]-L-serine <=> UDP + G13051 (R09315, EC 2.4.1.376). Catalysed by EGF-domain serine glucosyl/xylosyltransferase: POGLUT1 (101537818).
- UDP-D-glucose + G13052 <=> UDP + G10981 (R09316, EC 2.4.1.-). Catalysed by UDP-glucose:O-linked fucose beta-1,3-glucosyltransferase: B3GLCT (101542660).
- UDP-D-xylose + G03532 <=> UDP + G10913 (R12637, EC 2.4.2.62). Catalysed by xylosyl alpha-1,3-xylosyltransferase: XXYLT1 (101536909).

[Other genes on the map]
- POFUT3 (101549813): peptide-O-fucosyltransferase [K09669; EC 2.4.1.221]
- POFUT4 (101542523): peptide-O-fucosyltransferase [K11257; EC 2.4.1.221]

This pathway is Other types of O-glycan biosynthesis - Sorex araneus (European shrew).
KEGG pathway sara00514
Class: Metabolism > Glycan biosynthesis and metabolism
